Organism: Ectothiorhodospira mobilis. Proteins placed by automatic annotation (unreviewed entries).

Sub-pathway: CDP-diacylglycerol from sn-glycerol 3-phosphate
Step 3 of 3: phosphatidate cytidylyltransferase (EC 2.7.7.41). Genes: SAMN05421721_10939 (A0A1I4RR10)
  a 1,2-diacyl-sn-glycero-3-phosphate + CTP + H(+) = a CDP-1,2-diacyl-sn-glycerol + diphosphate [RHEA:16229]

Pathway: CDP-diacylglycerol biosynthesis (phospholipid metabolism) in Ectothiorhodospira mobilis.
